Oxidative phosphorylation in [Anoxybacillus] calidus

Class: Energy metabolism. Proteins placed by automatic annotation (unreviewed entries).

Member: cytochrome-c oxidase (EC 7.1.1.9). Genes: HNQ85_000943 (A0A7V9YYM2)
  4 Fe(II)-[cytochrome c] + O2 + 8 H(+)(in) = 4 Fe(III)-[cytochrome c] + 2 H2O + 4 H(+)(out) [RHEA:11436]
Member: cytochrome-c oxidase (EC 7.1.1.9). Genes: HNQ85_001321 (A0A7V9YZ72)
  4 Fe(II)-[cytochrome c] + O2 + 8 H(+)(in) = 4 Fe(III)-[cytochrome c] + 2 H2O + 4 H(+)(out) [RHEA:11436]
  2 a quinol + O2 = 2 a quinone + 2 H2O [RHEA:55376]
